Organism: Amanita muscaria Koide BX008. Proteins placed by automatic annotation (unreviewed entries).

Sub-pathway: (R)-pantoate from 3-methyl-2-oxobutanoate
Step 1 of 2: 3-methyl-2-oxobutanoate hydroxymethyltransferase (EC 2.1.2.11). Genes: M378DRAFT_187484 (A0A0C2WYK1)
  (6R)-5,10-methylene-5,6,7,8-tetrahydrofolate + 3-methyl-2-oxobutanoate + H2O = 2-dehydropantoate + (6S)-5,6,7,8-tetrahydrofolate [RHEA:11824]

Sub-pathway: (R)-pantothenate from (R)-pantoate and beta-alanine
Step 1 of 1: pantoate--beta-alanine ligase (AMP-forming) (EC 6.3.2.1). Genes: M378DRAFT_69520 (A0A0C2XJI3)
  (R)-pantoate + beta-alanine + ATP = (R)-pantothenate + AMP + diphosphate + H(+) [RHEA:10912]

Pathway: (R)-pantothenate biosynthesis (cofactor biosynthesis) in Amanita muscaria Koide BX008.
